Isopentenyl diphosphate biosynthesis via mevalonate pathway in Penicillium vulpinum

Class: Isoprenoid biosynthesis. Proteins placed by automatic annotation (unreviewed entries).

Sub-pathway: isopentenyl diphosphate from (R)-mevalonate
Step 1 of 3: mevalonate kinase (EC 2.7.1.36). Genes: PENVUL_c002G03721 (A0A1V6SCT7)
  (R)-mevalonate + ATP = (R)-5-phosphomevalonate + ADP + H(+) [RHEA:17065]
Step 2 of 3: phosphomevalonate kinase (EC 2.7.4.2). Genes: PENVUL_c004G01747 (A0A1V6SAE5)
  (R)-5-phosphomevalonate + ATP = (R)-5-diphosphomevalonate + ADP [RHEA:16341]
Step 3 of 3: diphosphomevalonate decarboxylase (EC 4.1.1.33). Genes: PENVUL_c020G02405 (A0A1V6RXB4)
  (R)-5-diphosphomevalonate + ATP = isopentenyl diphosphate + ADP + CO2 + phosphate [RHEA:23732]
